One carbon pool by folate - Annamia dubia NIES-4383
KEGG pathway adq00670
Organism: Annamia dubia NIES-4383
Projected from a reference pathway through KEGG orthologs, so not all of it need apply to this organism.
Only part of this genome's gene assignments is listed here.
Class: Metabolism > Metabolism of cofactors and vitamins

[Reactions]
- L-Methionine => S-Adenosyl-L-methionine. Orthophosphate + Diphosphate + S-Adenosyl-L-methionine <=> ATP + L-Methionine + H2O (R00177, EC 2.5.1.6). Catalysed by S-adenosylmethionine synthetase: metK (Anndu_02510).
- Tetrahydrofolate <=> 5,10-Methylenetetrahydrofolate. [Protein]-S8-aminomethyldihydrolipoyllysine + Tetrahydrofolate <=> Dihydrolipoylprotein + 5,10-Methylenetetrahydrofolate + Ammonia (R04125, EC 2.1.2.10). Catalysed by glycine cleavage system T protein (aminomethyltransferase): gcvT (Anndu_23730).
- 5,10-Methenyltetrahydrofolate => Folinic acid. Folinic acid <=> 5,10-Methenyltetrahydrofolate + H2O (R02300, EC 2.1.2.10). Catalysed by glycine cleavage system T protein (aminomethyltransferase): gcvT.
- 10-Formyltetrahydrofolate => Tetrahydrofolate. 10-Formyltetrahydrofolate + H2O <=> Formate + Tetrahydrofolate (R00944, EC 3.5.1.10). Catalysed by formyltetrahydrofolate deformylase: purU (Anndu_34100).
